EMBL GEMs Chryseobacterium soldanellicola DSM 17072: Inorganic Ion Transport and Metabolism
Organism: Chryseobacterium soldanellicola DSM 17072
24 reactions and 16 genes.
The model file names no subsystems; reactions are grouped by the subsystem or pathway that their identifiers have in BiGG, VMH, KEGG or MetaCyc, so a group may be only a fragment of its pathway.

1. Chloride transport out via proton antiport (2:1) (periplasm)
   H+ [cytosol] + 2 Chloride [periplasm] -> 2 Chloride [cytosol] + H+ [periplasm]
   Genes: WP_089756902.1

2. Cobalt (Co+2) transport out via proton antiport (periplasm)
   Co2+ [cytosol] + H+ [periplasm] -> H+ [cytosol] + Co2+ [periplasm]
   Genes: WP_089756528.1

3. Cuprous Oxidase (Cu+1), EC 1.16.3
   4 Cu+ + 4 H+ + O2 -> 4 Cu2+ + 2 H2O  (periplasm)
   Genes: WP_089757319.1

4. Copper transport in via permease (no H+)
   Cu2+ [periplasm] -> Cu2+ [cytosol]

5. Magnesium (Mg+2) ABC transporter (ubtake, periplasm), EC 3.6.3.2
   ATP [cytosol] + H2O [cytosol] + Magnesium [periplasm] -> ADP [cytosol] + H+ [cytosol] + Magnesium [cytosol] + Phosphate [cytosol]
   Genes: WP_089753145.1 or WP_089753477.1

6. Manganese (Mn+2) transport out via proton antiport (periplasm)
   Mn2+ [cytosol] + H+ [periplasm] -> H+ [cytosol] + Mn2+ [periplasm]
   Genes: WP_089756528.1

7. Sodium proton antiporter (H:NA is 2) (periplasm)
   Sodium [cytosol] + 2 H+ [periplasm] -> 2 H+ [cytosol] + Sodium [periplasm]
   Genes: WP_089752617.1

8. Sodium transport out via proton antiport (cytoplasm to periplasm)
   Sodium [cytosol] + H+ [periplasm] -> H+ [cytosol] + Sodium [periplasm]
   Genes: WP_089754185.1 or WP_089755096.1 or WP_089756457.1

9. Ammonia reversible transport (periplasm)
   Ammonium [periplasm] <-> Ammonium [cytosol]
   Genes: WP_089753109.1 (can also be spontaneous)

10. Nickle (Ni+2) transport out via proton antiport (periplasm)
   Nickel [cytosol] + H+ [periplasm] -> H+ [cytosol] + Nickel [periplasm]
   Genes: WP_089756528.1

11. Nitrate transport in via nitrite antiport (periplasm)
   Nitrite [cytosol] + Nitrate [periplasm] -> Nitrate [cytosol] + Nitrite [periplasm]

12. O2 transport via diffusion (periplasm)
   O2 [periplasm] <-> O2 [cytosol]
   Genes: none (spontaneous)

13. Phosphate reversible transport via symport (periplasm)
   H+ [periplasm] + Phosphate [periplasm] <-> H+ [cytosol] + Phosphate [cytosol]
   Genes: WP_089753429.1

14. Sulfate transport in via proton symport (periplasm to cytoplasm)
   H+ [periplasm] + Sulfate [periplasm] -> H+ [cytosol] + Sulfate [cytosol]

15. Cadmium (Cd+2) transport out via proton antiport (periplasm)
   Cadmium [cytosol] + H+ [periplasm] -> H+ [cytosol] + Cadmium [periplasm]
   Genes: WP_089756528.1

16. Cadmium (+2) transport in via permease (no H+)
   Cadmium [periplasm] -> Cadmium [cytosol]

17. Iron (II) transport via ABC system (periplasm)
   ATP [cytosol] + H2O [cytosol] + Fe2+ [periplasm] -> ADP [cytosol] + Fe2+ [cytosol] + H+ [cytosol] + Phosphate [cytosol]
   Genes: WP_089752518.1 or WP_089757190.1

18. Iron (Fe+2) transport out via proton antiport (periplasm)
   Fe2+ [cytosol] + H+ [periplasm] -> H+ [cytosol] + Fe2+ [periplasm]
   Genes: WP_089756528.1

19. Ferroxidase, EC 1.16.3.1
   4 Fe2+ + 4 H+ + O2 -> 4 Fe3+ + 2 H2O  (periplasm)
   Genes: WP_089757319.1

20. Potassium transport in via proton symport (periplasm)
   H+ [periplasm] + Potassium [periplasm] -> H+ [cytosol] + Potassium [cytosol]
   Genes: WP_089756018.1

21. Potassium transport out via proton antiport (periplasm)
   Potassium [cytosol] + H+ [periplasm] -> H+ [cytosol] + Potassium [periplasm]
   Genes: WP_089754098.1

22. Zinc (Zn+2) ABC transporter, efflux (periplasm), EC 3.6.3.5
   ATP [cytosol] + H2O [cytosol] + Zinc [cytosol] -> ADP [cytosol] + H+ [cytosol] + Phosphate [cytosol] + Zinc [periplasm]
   Genes: WP_089754715.1

23. Zinc transport in via permease (no H+)
   Zinc [periplasm] -> Zinc [cytosol]

24. Zinc (Zn+2) transport out via proton antiport (periplasm)
   Zinc [cytosol] + H+ [periplasm] -> H+ [cytosol] + Zinc [periplasm]
   Genes: WP_089756528.1